EMBL GEMs Burkholderia pseudomallei K96243: Folate biosynthesis
Organism: Burkholderia pseudomallei K96243
3 reactions and 2 genes.
The model file names no subsystems; reactions are grouped by the subsystem or pathway that their identifiers have in BiGG, VMH, KEGG or MetaCyc, so a group may be only a fragment of its pathway.

1. Dihydroneopterin aldolase (DHNPA_1)
   Dihydroneopterin -> Glycolaldehyde + 2 Amino 4 hydroxy 6 hydroxymethyl 7 8 dihydropteridine  (cytosol)

2. Dihydropteroate synthase (DHPS)
   4-Aminobenzoate + 2 Amino 4 hydroxy 6 hydroxymethyl 7 8 dihydropteridine -> Dihydropteroate + H2O  (cytosol)
   Genes: YP_107982.1

3. PABB, EC 2.6.1.85
   Chorismate + Ammonium -> 4-amino-4-deoxychorismate + H2O  (cytosol)
   Genes: YP_109420.1

Genes: YP_107982.1, YP_109420.1